External stimuli response > symbiont > symbiosis signalling pathway
Petunia axillaris, MapMan bin assignment (PLAZA 5.0)

Identifier: 26.10.1
Parent bin: External stimuli response > symbiont
Child terms with annotated genes: External stimuli response > symbiont > symbiosis signalling pathway > LysM receptor kinase (NFR1/LYK3) (1); External stimuli response > symbiont > symbiosis signalling pathway > symbiosis factor (VAPYRIN) (1); External stimuli response > symbiont > symbiosis signalling pathway > infection-specific kinase (RINRK) (3); External stimuli response > symbiont > symbiosis signalling pathway > LysM receptor kinase (NFR5/NFP) (2); External stimuli response > symbiont > symbiosis signalling pathway > calcium cation channel (DMI1/Pollux/Castor) (3); External stimuli response > symbiont > symbiosis signalling pathway > CCaMK-IPD3 kinase complex (2); External stimuli response > symbiont > symbiosis signalling pathway > NSP1-NSP2 nodulation initiation complex (2); External stimuli response > symbiont > symbiosis signalling pathway > transcription factor (ERN1) (9); External stimuli response > symbiont > symbiosis signalling pathway > transcription factor (NIN) (6); External stimuli response > symbiont > symbiosis signalling pathway > ubiquitin E3 ligase (CERBERUS/LIN) (2)

External stimuli response > symbiont > symbiosis signalling pathway > LysM receptor kinase (NFR1/LYK3) (1):
Peaxi162Scf00535g00125

External stimuli response > symbiont > symbiosis signalling pathway > symbiosis factor (VAPYRIN) (1):
Peaxi162Scf00575g00001

External stimuli response > symbiont > symbiosis signalling pathway > infection-specific kinase (RINRK) (3):
Peaxi162Scf00496g00815 Peaxi162Scf00429g00013 Peaxi162Scf00017g02331

External stimuli response > symbiont > symbiosis signalling pathway > LysM receptor kinase (NFR5/NFP) (2):
Peaxi162Scf00019g00153, Peaxi162Scf01416g00014

External stimuli response > symbiont > symbiosis signalling pathway > calcium cation channel (DMI1/Pollux/Castor) (3):
Peaxi162Scf00002g02318, Peaxi162Scf00883g00321, Peaxi162Scf01416g00020

External stimuli response > symbiont > symbiosis signalling pathway > CCaMK-IPD3 kinase complex (2):
Peaxi162Scf02295g00022, Peaxi162Scf00647g00529

External stimuli response > symbiont > symbiosis signalling pathway > NSP1-NSP2 nodulation initiation complex (2):
Peaxi162Scf00650g00223, Peaxi162Scf00038g00217

External stimuli response > symbiont > symbiosis signalling pathway > transcription factor (ERN1) (9):
Peaxi162Scf00249g00718, Peaxi162Scf00629g00021, Peaxi162Scf00015g00067, Peaxi162Scf00003g04743, Peaxi162Scf00166g00107, Peaxi162Scf00349g00034, Peaxi162Scf00017g03011, Peaxi162Scf00021g00069, Peaxi162Scf00463g10017

External stimuli response > symbiont > symbiosis signalling pathway > transcription factor (NIN) (6):
Peaxi162Scf00074g00543 Peaxi162Scf00102g00189 Peaxi162Scf00126g00813 Peaxi162Scf00362g00156 Peaxi162Scf00711g00212 Peaxi162Scf00908g00011

External stimuli response > symbiont > symbiosis signalling pathway > ubiquitin E3 ligase (CERBERUS/LIN) (2):
Peaxi162Scf00066g00042, Peaxi162Scf00231g00433
